Pathway: Selenocompound metabolism - Thalassovita gelatinovora
KEGG pathway tgl00450
Organism: Thalassovita gelatinovora (Prokaryotes > Bacteria > Alphaproteobacteria > Thalassovita)
The steps and any description are KEGG's general ones. This genome's genes are matched to them by orthology.
Class: Metabolism > Metabolism of other amino acids

## Reactions
- L-Selenocysteine => L-Alanine + Hydrogen selenide. L-Selenocysteine + Reduced acceptor <=> Hydrogen selenide + L-Alanine + Acceptor (R03599, EC 4.4.1.16). Catalysed by cysteine desulfurase / selenocysteine lyase: HFZ77_02595.
- Hydrogen selenide => Selenophosphoric acid. ATP + Hydrogen selenide + H2O <=> AMP + Selenophosphoric acid + Orthophosphate (R03595, EC 2.7.9.3). Catalysed by selenide, water dikinase: selD (HFZ77_18775).
- Selenate => Adenylyl selenate. ATP + Selenate <=> Diphosphate + Adenylyl selenate (R04929, EC 2.7.7.4). Catalysed by sulfate adenylyltransferase: HFZ77_14060.
- L-Selenocystathionine => Selenohomocysteine. L-Selenocystathionine + H2O <=> Selenohomocysteine + Ammonia + Pyruvate (R04941, EC 4.4.1.13). Catalysed by cysteine-S-conjugate beta-lyase: HFZ77_13665.
- Selenohomocysteine => L-Selenomethionine. Selenohomocysteine + 5-Methyltetrahydropteroyltri-L-glutamate <=> L-Selenomethionine + Tetrahydropteroyltri-L-glutamate (R09365, EC 2.1.1.13). Catalysed by 5-methyltetrahydrofolate--homocysteine methyltransferase: bmt (HFZ77_00780), metH (HFZ77_01310), HFZ77_01615.
- L-Selenomethionine => Methaneselenol. L-Selenomethionine + H2O <=> Methaneselenol + Ammonia + 2-Oxobutanoate (R04770, EC 4.4.1.11). Catalysed by methionine-gamma-lyase: HFZ77_05790.
- L-Selenomethionine => Selenomethionyl-tRNA(Met). ATP + L-Selenomethionine + tRNA(Met) <=> AMP + Diphosphate + Selenomethionyl-tRNA(Met) (R04773, EC 6.1.1.10). Catalysed by methionyl-tRNA synthetase: HFZ77_05725.
- Selenite => Hydrogen selenide. Hydrogen selenide + 3 NADP+ + 3 H2O <=> Selenite + 3 NADPH + 5 H+ (R03596, EC 1.8.1.9). Catalysed by thioredoxin reductase (NADPH): trxB (HFZ77_14065).
- Methylselenic acid => Methaneselenol. 2 NADPH + 2 H+ + Methylselenic acid <=> 2 NADP+ + 2 H2O + Methaneselenol (R09372, EC 1.8.1.9). Catalysed by thioredoxin reductase (NADPH): trxB.
